IMP biosynthesis via de novo pathway in Ancylobacter aquaticus

Class: Purine metabolism. Proteins placed by automatic annotation (unreviewed entries).

Sub-pathway: IMP from 5-formamido-1-(5-phospho-D-ribosyl)imidazole-4-carboxamide
Step 1 of 1: IMP cyclohydrolase (EC 3.5.4.10); phosphoribosylaminoimidazolecarboxamide formyltransferase (EC 2.1.2.3). Genes: purH (EV667_3782, A0A4V2PI36)
  IMP + H2O = 5-formamido-1-(5-phospho-D-ribosyl)imidazole-4-carboxamide [RHEA:18445]
  (6R)-10-formyltetrahydrofolate + 5-amino-1-(5-phospho-beta-D-ribosyl)imidazole-4-carboxamide = 5-formamido-1-(5-phospho-D-ribosyl)imidazole-4-carboxamide + (6S)-5,6,7,8-tetrahydrofolate [RHEA:22192]

Sub-pathway: N(1)-(5-phospho-D-ribosyl)glycinamide from 5-phospho-alpha-D-ribose 1-diphosphate
Step 1 of 2: amidophosphoribosyltransferase (EC 2.4.2.14). Genes: purF (EV667_1705, A0A4R1I821)
  5-phospho-beta-D-ribosylamine + L-glutamate + diphosphate = 5-phospho-alpha-D-ribose 1-diphosphate + L-glutamine + H2O [RHEA:14905]
Step 2 of 2: phosphoribosylamine--glycine ligase (EC 6.3.4.13). Genes: purD (EV667_0165, A0A4R1IAQ5)
  5-phospho-beta-D-ribosylamine + glycine + ATP = N(1)-(5-phospho-beta-D-ribosyl)glycinamide + ADP + phosphate + H(+) [RHEA:17453]

Sub-pathway: N(2)-formyl-N(1)-(5-phospho-D-ribosyl)glycinamide from N(1)-(5-phospho-D-ribosyl)glycinamide (10-formyl THF route)
Step 1 of 1: phosphoribosylglycinamide formyltransferase 1 (EC 2.1.2.2). Genes: purN (EV667_1743, A0A4R1IIJ5)
  N(1)-(5-phospho-beta-D-ribosyl)glycinamide + (6R)-10-formyltetrahydrofolate = N(2)-formyl-N(1)-(5-phospho-beta-D-ribosyl)glycinamide + (6S)-5,6,7,8-tetrahydrofolate + H(+) [RHEA:15053]

Sub-pathway: 5-amino-1-(5-phospho-D-ribosyl)imidazole from N(2)-formyl-N(1)-(5-phospho-D-ribosyl)glycinamide
Step 1 of 2: phosphoribosylformylglycinamidine synthase (EC 6.3.5.3). Genes: purS (EV667_2682, A0A4R1I3V5), purL (EV667_2684, A0A4R1I4P1)
  N(2)-formyl-N(1)-(5-phospho-beta-D-ribosyl)glycinamide + L-glutamine + ATP + H2O = 2-formamido-N(1)-(5-O-phospho-beta-D-ribosyl)acetamidine + L-glutamate + ADP + phosphate + H(+) [RHEA:17129]
Step 1 of 2: phosphoribosylformylglycinamidine synthase (EC 6.3.5.3); glutaminase (EC 3.5.1.2). Genes: purQ (EV667_2683, A0A4R1I0K6)
  N(2)-formyl-N(1)-(5-phospho-beta-D-ribosyl)glycinamide + L-glutamine + ATP + H2O = 2-formamido-N(1)-(5-O-phospho-beta-D-ribosyl)acetamidine + L-glutamate + ADP + phosphate + H(+) [RHEA:17129]
  L-glutamine + H2O = L-glutamate + NH4(+) [RHEA:15889]
Step 2 of 2: phosphoribosylformylglycinamidine cyclo-ligase (EC 6.3.3.1). Genes: purM (EV667_1744, A0A4R1IBD0)
  2-formamido-N(1)-(5-O-phospho-beta-D-ribosyl)acetamidine + ATP = 5-amino-1-(5-phospho-beta-D-ribosyl)imidazole + ADP + phosphate + H(+) [RHEA:23032]

Sub-pathway: 5-amino-1-(5-phospho-D-ribosyl)imidazole-4-carboxylate from 5-amino-1-(5-phospho-D-ribosyl)imidazole (N5-CAIR route)
Step 1 of 2: 5-(carboxyamino)imidazole ribonucleotide synthase (EC 6.3.4.18). Genes: purK (EV667_3968, A0A4R1HMQ6)
  5-amino-1-(5-phospho-beta-D-ribosyl)imidazole + hydrogencarbonate + ATP = 5-carboxyamino-1-(5-phospho-D-ribosyl)imidazole + ADP + phosphate + 2 H(+) [RHEA:19317]
Step 2 of 2: 5-(carboxyamino)imidazole ribonucleotide mutase (EC 5.4.99.18). Genes: purE (EV667_3967, A0A4R1HLI6)
  5-carboxyamino-1-(5-phospho-D-ribosyl)imidazole + H(+) = 5-amino-1-(5-phospho-D-ribosyl)imidazole-4-carboxylate [RHEA:13193]

Sub-pathway: 5-amino-1-(5-phospho-D-ribosyl)imidazole-4-carboxamide from 5-amino-1-(5-phospho-D-ribosyl)imidazole-4-carboxylate
Step 1 of 2: phosphoribosylaminoimidazolesuccinocarboxamide synthase (EC 6.3.2.6). Genes: purC (EV667_2681, A0A4R1IDB8)
  5-amino-1-(5-phospho-D-ribosyl)imidazole-4-carboxylate + L-aspartate + ATP = (2S)-2-[5-amino-1-(5-phospho-beta-D-ribosyl)imidazole-4-carboxamido]succinate + ADP + phosphate + 2 H(+) [RHEA:22628]
Step 2 of 2: adenylosuccinate lyase (EC 4.3.2.2). Genes: EV667_2678 (A0A4R1I7E6)
  (2S)-2-[5-amino-1-(5-phospho-beta-D-ribosyl)imidazole-4-carboxamido]succinate = 5-amino-1-(5-phospho-beta-D-ribosyl)imidazole-4-carboxamide + fumarate [RHEA:23920]
  N(6)-(1,2-dicarboxyethyl)-AMP = fumarate + AMP [RHEA:16853]

Sub-pathway: formate from 10-formyl-5,6,7,8-tetrahydrofolate
Step 1 of 1: formyltetrahydrofolate deformylase (EC 3.5.1.10). Genes: purU (EV667_1167, A0A4R1IHL4)
  (6R)-10-formyltetrahydrofolate + H2O = (6S)-5,6,7,8-tetrahydrofolate + formate + H(+) [RHEA:19833]
